A KEGG organism pathway
Organism: Tribolium castaneum (red flour beetle) (Eukaryotes > Animals > Insects > Coleoptera)
Genes are placed on KEGG's reference pathway by orthology. The organism may not use every step.

Reactions
* [Protein]-L-serine + UDP-N-acetyl-D-galactosamine => Tn antigen. UDP-N-acetyl-D-galactosamine + [Protein]-L-serine <=> UDP + Tn antigen (R05907, EC 2.4.1.41). Catalysed by polypeptide N-acetylgalactosaminyltransferase: Pgant2 (658118), Pgant7 (662767), Pgant35A (661929), 663798, 662156, Pgant5 (662349), Pgant3 (664097), Pgant9 (658959).
* Tn antigen => Thomsen-Friedenreich antigen. UDP-D-galactose + Tn antigen <=> UDP + Thomsen-Friedenreich antigen (R05908, EC 2.4.1.122). Catalysed by glycoprotein-N-acetylgalactosamine 3-beta-galactosyltransferase: 100141596, 661564.

The pathway described above: Mucin type O-glycan biosynthesis - Tribolium castaneum (red flour beetle)
KEGG pathway tca00512
Class: Metabolism > Glycan biosynthesis and metabolism
